# Amino acid metabolism > pyruvate group amino acid biosynthesis > pyruvate-derived amino acids

Organism: Spirodela polyrhiza
Source: MapMan bin assignment (MapMan store resource 545)

Amino acid metabolism > pyruvate group amino acid biosynthesis > pyruvate-derived amino acids > acetolactate synthase complex (2):
- spipo4g0056300
- spipo4g0084900

Amino acid metabolism > pyruvate group amino acid biosynthesis > pyruvate-derived amino acids > ketol-acid reductoisomerase (1):
- spipo8g0047300

Amino acid metabolism > pyruvate group amino acid biosynthesis > pyruvate-derived amino acids > dihydroxy-acid dehydratase (1):
- spipo0g0078700

Amino acid metabolism > pyruvate group amino acid biosynthesis > pyruvate-derived amino acids > valine/leucine/isoleucine aminotransferase (2):
spipo3g0109300, spipo9g0024600

Amino acid metabolism > pyruvate group amino acid biosynthesis > pyruvate-derived amino acids > leucine (5):
spipo11g0059400, spipo22g0003900, spipo2g0047900, spipo4g0069500, spipo5g0046100

Identifier: 4.3.2
Parent bin: Amino acid metabolism > pyruvate group amino acid biosynthesis
Child terms with annotated genes: Amino acid metabolism > pyruvate group amino acid biosynthesis > pyruvate-derived amino acids > acetolactate synthase complex (2); Amino acid metabolism > pyruvate group amino acid biosynthesis > pyruvate-derived amino acids > ketol-acid reductoisomerase (1); Amino acid metabolism > pyruvate group amino acid biosynthesis > pyruvate-derived amino acids > dihydroxy-acid dehydratase (1); Amino acid metabolism > pyruvate group amino acid biosynthesis > pyruvate-derived amino acids > valine/leucine/isoleucine aminotransferase (2); Amino acid metabolism > pyruvate group amino acid biosynthesis > pyruvate-derived amino acids > leucine (5)
